Organism: Streptococcus macacae NCTC 11558. Proteins placed by automatic annotation (unreviewed entries).

Other members. Genes: STRMA_1306 (G5JXF0)

Pathway: sucrose metabolism (glycan biosynthesis) in Streptococcus macacae NCTC 11558.
